# External stimuli response > gravity > sensing and signalling > signalling protein factor (LAZY)

Organism: Trochodendron aralioides
Source: MapMan bin assignment (PLAZA 5.0)

Genes assigned to this bin (4):
TAR381G1732 TAR624G0298 TAR629G0254 TAR636G2539

Identifier: 26.3.1.2
Parent bin: External stimuli response > gravity > sensing and signalling
